Starch and sucrose metabolism - Dyella kyungheensis
KEGG pathway dky00500
Organism: Dyella kyungheensis (Prokaryotes > Bacteria > other Gammaproteobacteria > Dyella)
Derived from the reference map by orthology, which does not show that the pathway is active here.
Only part of this genome's gene assignments is listed here.
Class: Metabolism > Carbohydrate metabolism

Reactions
  D-Glucose 1-phosphate => UDP-glucose. UTP + D-Glucose 1-phosphate <=> Diphosphate + UDP-glucose (R00289, EC 2.7.7.9). Catalysed by UTP--glucose-1-phosphate uridylyltransferase: galU (ACN9MB_12775).
  D-Glucose 1-phosphate <=> D-Glucose 6-phosphate (R08639, EC 5.4.2.2). Catalysed by phosphoglucomutase: pgm (ACN9MB_10130).
  D-Glucose 1-phosphate => CDP-glucose. CTP + D-Glucose 1-phosphate <=> Diphosphate + CDP-glucose (R00956, EC 2.7.7.33). Catalysed by glucose-1-phosphate cytidylyltransferase: rfbF (ACN9MB_04225).
  alpha,alpha-Trehalose => D-Glucose. alpha,alpha-Trehalose + H2O <=> 2 D-Glucose (R00010, EC 3.2.1.28). Catalysed by alpha,alpha-trehalase: ACN9MB_18270.
  D-Glucose 6-phosphate <=> D-Fructose 6-phosphate (R00771, EC 5.3.1.9). Catalysed by glucose-6-phosphate isomerase: pgi (ACN9MB_15670).
  alpha,alpha'-Trehalose 6-phosphate => alpha,alpha-Trehalose. alpha,alpha'-Trehalose 6-phosphate + H2O <=> alpha,alpha-Trehalose + Orthophosphate (R02778, EC 3.1.3.12). Catalysed by trehalose 6-phosphate phosphatase: otsB (ACN9MB_18180).
  UDP-glucose => Cellulose. UDP-glucose + Cellulose <=> UDP + Cellulose (R02889, EC 2.4.1.12). Catalysed by cellulose synthase (UDP-forming): bcsA (ACN9MB_13790).
